# Citrate cycle (TCA cycle) - Pseudopelagicola sp. nBUS_20
KEGG pathway psnu00020
Organism: Pseudopelagicola sp. nBUS_20
Projected from a reference pathway through KEGG orthologs, so not all of it need apply to this organism.
Only part of this genome's gene assignments is listed here.
Class: Metabolism > Carbohydrate metabolism

Reactions:
Enzyme N6-(dihydrolipoyl)lysine <=> Enzyme N6-(lipoyl)lysine. Enzyme N6-(dihydrolipoyl)lysine + NAD+ <=> Enzyme N6-(lipoyl)lysine + NADH + H+ (R07618, EC 1.8.1.4). Catalysed by dihydrolipoyl dehydrogenase: lpdA (ACMAZE_07890).
Succinyl-CoA <=> Succinate. ATP + Succinate + CoA <=> ADP + Orthophosphate + Succinyl-CoA (R00405, EC 6.2.1.5). Catalysed by succinyl-CoA synthetase alpha subunit: sucD (ACMAZE_05545); succinyl-CoA synthetase beta subunit: sucC (ACMAZE_05550).
Fumarate <=> (S)-Malate. (S)-Malate <=> Fumarate + H2O (R01082, EC 4.2.1.2). Catalysed by fumarate hydratase, class II: fumC (ACMAZE_09010).
Pyruvate => Oxaloacetate. ATP + Pyruvate + HCO3- <=> ADP + Orthophosphate + Oxaloacetate (R00344, EC 6.4.1.1). Catalysed by pyruvate carboxylase: pyc (ACMAZE_16215).
